One subsystem of EMBL GEMs Myxococcus xanthus DK 1622, a genome-scale metabolic model of Myxococcus xanthus DK 1622: 3 reactions and 6 genes.
The model file names no subsystems; reactions are grouped by the subsystem or pathway that their identifiers have in BiGG, VMH, KEGG or MetaCyc, so a group may be only a fragment of its pathway.

reaction | equation | compartment | EC | gene rule | PMID
Acetyl-CoA synthase (propionate) | ATP + CoA + Propionate (n-C3:0) → AMP + Propanoyl-CoA + Diphosphate | cytosol | 6.2.1.17 | acs [WP_011555807_1] or WP_020478157.1 | -
Propionyl-CoA carboxylase | ATP + Bicarbonate + Propanoyl-CoA → ADP + H+ + (S)-Methylmalonyl-CoA + Phosphate | cytosol | 6.4.1.3 | MXAN_RS18235 [WP_026114126_1] or (MXAN_RS39055 [WP_011551230_1] and MXAN_RS05355 [WP_011551233_1]) | -
(S)-Methylmalonate semialdehyde:NAD+ oxidoreductase (CoA-propanoylating) | CoA + NAD+ + (S)-Methylmalonate semialdehyde → CO2 + NADH + Propanoyl-CoA | cytosol | 1.2.1.27 | MXAN_RS00605 [WP_020477940_1] | -

Subsystem: Propanoate metabolism